A KEGG organism pathway
Organism: Fulvitalea axinellae (Prokaryotes > Bacteria > Bacteroidota > Fulvitalea)
Derived from the reference map by orthology, which does not show that the pathway is active here.

Reactions:
2-Oxoadipate => Glutaryl-CoA. 2-Oxoadipate + CoA + NAD+ <=> Glutaryl-CoA + CO2 + NADH + H+ (R01933, EC 1.2.1.-). Catalysed by dihydrolipoyl dehydrogenase: lpdA2 (FUAX_31170), lpdA1 (FUAX_36210); 2-oxoglutarate dehydrogenase E2 component (dihydrolipoamide succinyltransferase): sucB (FUAX_36190), bfmBB (FUAX_37080).
Crotonoyl-CoA => (S)-3-Hydroxybutanoyl-CoA. (S)-3-Hydroxybutanoyl-CoA <=> Crotonoyl-CoA + H2O (R03026, EC 4.2.1.17). Catalysed by 3-hydroxyacyl-CoA dehydrogenase / enoyl-CoA hydratase / 3-hydroxybutyryl-CoA epimerase: fadJ (FUAX_21040).
(S)-3-Hydroxybutanoyl-CoA => Acetoacetyl-CoA. (S)-3-Hydroxybutanoyl-CoA + NAD+ <=> Acetoacetyl-CoA + NADH + H+ (R01975, EC 1.1.1.35). Catalysed by 3-hydroxyacyl-CoA dehydrogenase / enoyl-CoA hydratase / 3-hydroxybutyryl-CoA epimerase: fadJ.
Acetoacetyl-CoA => Acetyl-CoA. 2 Acetyl-CoA <=> CoA + Acetoacetyl-CoA (R00238, EC 2.3.1.9). Catalysed by acetyl-CoA C-acetyltransferase: FUAX_13690.

Name of this pathway: Tryptophan metabolism - Fulvitalea axinellae
KEGG pathway fax00380
Class: Metabolism > Amino acid metabolism
